Clusters of the STRING functional association network
Organism: Bifidobacterium bifidum
Each line gives the genes, then the name.

RY70_1025, galE, galT, RY70_1107, RY70_1111, GalE, RY70_300, RY70_335, galT1_3, galK -> Galactose metabolic process, and Lacto-N-biose phosphorylase central domain
galE, galT, GalE, galT1_3, galK -> Galactose metabolic process
ycjP_13, malF_2, YurO, RY70_1116, AraN, RY70_1492, AraQ, LacI, melB_2, ascG_2, CelR, yicJ, RY70_1886, MalR, araR_2, ugpC, CytR, LacI-2, cytR_4, CcpA, PurR, RY70_84 -> Mixed, incl. Helix_turn _helix lactose operon repressor, and Lactose permease-like
LacI, melB_2, ascG_2, CelR, MalR, CytR, LacI-2, cytR_4, CcpA, PurR, RY70_84 -> Helix_turn _helix lactose operon repressor, and LacI-type HTH domain
LacI, CelR, CytR, cytR_4, PurR, RY70_84 -> Helix_turn _helix lactose operon repressor
melB_2, ascG_2, MalR, LacI-2, CcpA -> Periplasmic binding protein-like domain
ycjP_13, malF_2, YurO, AraN, AraQ, ugpC -> MetI-like superfamily, and Carbohydrate binding
XylR, RY70_1182, glmU, glgP, RY70_144, AglA, NagA, LicT, bglF, NagC, RY70_1712, MalQ, dexA, BglA, LicA, ChbB, LicC, RY70_1876, YydK, ptsP, ptsH, Exp5, ptsG_1, lacR, glmM, RY70_649, KdgK, NagC-2, CutC, XylR-2, nagB_2, nagA_2, UlaC, UlaB, UlaA, glgB, glgX_1, RY70_905, glmS_1, glgC_1, glgA -> Mixed, incl. Starch and sucrose metabolism, and Import into cell
XylR, glmU, RY70_144, NagA, LicT, bglF, BglA, LicA, ChbB, LicC, RY70_1876, YydK, ptsP, ptsH, Exp5, ptsG_1, lacR, glmM, RY70_649, KdgK, NagC-2, CutC, XylR-2, nagB_2, nagA_2, UlaC, UlaB, UlaA, RY70_905, glmS_1 -> Mixed, incl. Import into cell, and Amino sugar metabolic process
LicT, bglF, BglA, LicA, ChbB, LicC, ptsP, ptsH, Exp5, ptsG_1, UlaC, UlaB, UlaA -> Import into cell
bglF, ptsP, ptsH, Exp5, ptsG_1 -> Phosphotransferase system
XylR, glmU, RY70_144, NagA, glmM, RY70_649, KdgK, NagC-2, CutC, nagB_2, nagA_2, RY70_905, glmS_1 -> Mixed, incl. Amino sugar metabolic process, and L-glutamine aminotransferase activity
glmU, glmM, nagB_2, nagA_2, RY70_905, glmS_1 -> L-glutamine aminotransferase activity, and N-acetylglucosamine metabolic process
RY70_144, RY70_649, KdgK, NagC-2, CutC -> Mixed, incl. Ribokinase-like, and Protein complex oligomerization
RY70_1182, glgP, AglA, NagC, RY70_1712, MalQ, dexA, glgB, glgX_1, glgC_1, glgA -> Glucan metabolic process, and Starch and sucrose metabolism
glgP, MalQ, glgB, glgX_1, glgC_1 -> Glycogen metabolic process, and 1,4-alpha-oligoglucan phosphorylase activity
ssuC, RY70_263, AbcT, SsuC, RY70_435, SorC, RY70_437, Lyx, SgbU, AraD -> Mixed, incl. Pentose and glucuronate interconversions, and PTS system sugar-specific permease component
SorC, RY70_437, Lyx, SgbU, AraD -> Pentose and glucuronate interconversions, and PTS system sugar-specific permease component
XynB, PldB, RY70_1744, Bcp, Gde, AbfA, RY70_59, ylxH, RarD, RY70_984, RY70_985 -> Mixed, incl. Glycerophospholipid metabolism, and Peroxidase
PldB, Bcp, Gde, ylxH, RarD, RY70_984 -> Mixed, incl. Glycerophospholipid metabolism, and Peroxidase
CutR, CutS, RY70_1176, RY70_1262, yccF_2, YxjM, RY70_1278, RY70_1415, bvgA, RY70_1417, RY70_1501, IrlS, CutS-2, RY70_1608, SenX, phoU, RY70_1640, PspC, RY70_1642, nreC_3, pstB, pstA, pstC, pstS, regX_1, senX3_3, srrA, RY70_748, tcrX, BaeS, csp, RY70_752, VraR, ImpA, baeS, phoP, pitA, RY70_886, RY70_887, YxjM-2, ctpF, drrA_1, RY70_891, LuxR -> Phosphorelay signal transduction system, and Phosphate ion transport
CutR, CutS, RY70_1176, RY70_1262, yccF_2, YxjM, RY70_1278, RY70_1415, bvgA, RY70_1417, RY70_1501, IrlS, CutS-2, RY70_1608, SenX, RY70_1640, PspC, RY70_1642, nreC_3, regX_1, senX3_3, srrA, RY70_748, tcrX, BaeS, csp, RY70_752, VraR, ImpA, baeS, phoP, RY70_887, YxjM-2, ctpF, drrA_1, RY70_891, LuxR -> Phosphorelay signal transduction system, and PspC domain
YxjM, RY70_1278, RY70_1415, bvgA, RY70_1417, RY70_1501, RY70_1640, PspC, RY70_1642, nreC_3, VraR, RY70_887, YxjM-2, ctpF, drrA_1, RY70_891 -> Mixed, incl. Helix_turn_helix, Lux Regulon, and PspC domain
YxjM, RY70_1278, RY70_1415, bvgA, RY70_1417, RY70_1501, RY70_1640, PspC, RY70_1642, nreC_3, VraR -> Mixed, incl. Helix_turn_helix, Lux Regulon, and PspC domain
YxjM, RY70_1278, RY70_1415, bvgA, RY70_1417, VraR -> Helix_turn_helix, Lux Regulon, and Histidine kinase
RY70_1501, RY70_1640, PspC, RY70_1642, nreC_3 -> PspC domain, and Transcription regulator LuxR, C-terminal
RY70_887, YxjM-2, ctpF, drrA_1, RY70_891 -> Mixed, incl. P-type ATPase, and Histidine kinase
CutR, CutS, RY70_1176, IrlS, CutS-2, RY70_1608, SenX, regX_1, senX3_3, srrA, RY70_748, tcrX, BaeS, csp, RY70_752, ImpA, baeS, phoP -> Phosphorelay signal transduction system, and Peptidase S24-like
CutR, CutS, CutS-2, RY70_1608, SenX, regX_1, senX3_3, srrA, ImpA, baeS, phoP -> His Kinase A (phosphoacceptor) domain, and Transcriptional regulatory protein, C terminal
CutR, CutS, SenX, regX_1, senX3_3, srrA -> His Kinase A (phosphoacceptor) domain, and Transcriptional regulatory protein, C terminal
RY70_748, tcrX, BaeS, csp, RY70_752 -> Two-component regulatory system, and Cold shock protein domain
phoU, pstB, pstA, pstC, pstS -> Phosphate transport
RpmB, RpsN, RpmE, RpmJ, RpmF -> Mixed, incl. Ribosomal L28 family, and Ribosomal protein L31
RY70_1066, GluB, RY70_1168, RY70_1466, RpiR, RhaT, RY70_1759, RY70_1760, RY70_1761, RY70_1820, Lrp, AspC, YxbF, allR, RY70_316, RY70_558, YieP, RY70_764, gluA_1, hisJ1, gluC, artQ, RY70_769, HelY-2, rarA, RY70_772, RY70_93, RY70_987 -> Mixed, incl. ABC transporters, and Nucleus
RY70_1066, GluB, RY70_1168, RY70_1466, RpiR, RY70_1759, RY70_1760, RY70_1761, allR, RY70_316, RY70_558, YieP, RY70_764, gluA_1, hisJ1, gluC, artQ, RY70_769, HelY-2, rarA, RY70_772, RY70_987 -> Mixed, incl. ABC transporters, and Nucleus
RY70_1066, RY70_1168, RY70_1466, RpiR, RY70_1759, RY70_1760, RY70_1761, allR, RY70_316, RY70_558, YieP, RY70_764, RY70_987 -> Mixed, incl. Nucleus, and Membrane transport protein
RY70_1168, RY70_1759, RY70_1760, RY70_1761, RY70_764 -> Mixed, incl. Aminoacyl-tRNA editing domain, and Major Facilitator Superfamily
GluB, gluA_1, hisJ1, gluC, artQ -> Ligand-gated channel activity, and Amino acid ABC transporter, permease protein, 3-TM domain
RhaT, RY70_1820, Lrp, AspC, YxbF, RY70_93 -> Mixed, incl. Alkaloid metabolic process, and Modulation by Mtb of host immune system
CumB, potE1, GlxK, Exp, RY70_1511, YjcE, yloB, RY70_20, RY70_248, RY70_249, RY70_250, MdlB, yheH_1, RY70_540, slyA_2, YfiB, yheH_2, RacD, RY70_669, RY70_670, RY70_672, sigY, RY70_675, LytR -> Mixed, incl. Type 1 protein exporter, and MarR-type HTH domain
